Organism: Mycolicibacterium tusciae. Proteins placed by automatic annotation (unreviewed entries).

Member. Genes: BST47_21130 (A0A1X0JJZ0)
  C-terminal L-cysteinyl-[HypE protein] + carbamoyl phosphate + ATP + H2O = C-terminal S-carboxamide-L-cysteinyl-[HypE protein] + AMP + phosphate + diphosphate + H(+) [RHEA:55636]

Pathway: [NiFe] hydrogenase maturation (protein modification) in Mycolicibacterium tusciae.
